A KEGG organism pathway
Organism: Fervidobacterium pennivorans (Prokaryotes > Bacteria > Thermotogota > Fervidobacterium)
Derived from the reference map by orthology, which does not show that the pathway is active here.

[Reactions]
- Dhurrin => (S)-4-Hydroxymandelonitrile. Dhurrin + H2O <=> (S)-4-Hydroxymandelonitrile + beta-D-Glucose (R10035, EC 3.2.1.21). Catalysed by beta-glucosidase: Ferpe_0440; beta-glucosidase: Ferpe_0040.
- Glycine <=> L-Serine. 5,10-Methylenetetrahydrofolate + Glycine + H2O <=> Tetrahydrofolate + L-Serine (R00945, EC 2.1.2.1). Catalysed by glycine hydroxymethyltransferase: Ferpe_0323.
- Prunasin => Mandelonitrile. Prunasin + H2O <=> Mandelonitrile + D-Glucose (R02558, EC 3.2.1.21). Catalysed by beta-glucosidase: Ferpe_0440; beta-glucosidase: Ferpe_0040.
- Amygdalin => Prunasin. Prunasin + D-Glucose <=> Amygdalin + H2O (R02985, EC 3.2.1.21). Catalysed by beta-glucosidase: Ferpe_0440; beta-glucosidase: Ferpe_0040.
- Lotaustralin => (2R)-2-Hydroxy-2-methylbutanenitrile. Lotaustralin + H2O <=> (2R)-2-Hydroxy-2-methylbutanenitrile + beta-D-Glucose (R10039, EC 3.2.1.21). Catalysed by beta-glucosidase: Ferpe_0440; beta-glucosidase: Ferpe_0040.
- Linamarin => Acetone cyanohydrin. Linamarin + H2O <=> Acetone cyanohydrin + beta-D-Glucose (R10040, EC 3.2.1.21). Catalysed by beta-glucosidase: Ferpe_0440; beta-glucosidase: Ferpe_0040.

[Other genes on the map]
- Ferpe_1903: L-asparaginase/GlutRNAGln amidotransferase subunit

Name of this pathway: Cyanoamino acid metabolism - Fervidobacterium pennivorans
KEGG pathway fpe00460
Class: Metabolism > Metabolism of other amino acids
